Reactions with no subsystem in Caldicellulosiruptor kronotskyensis (strain DSM 18902 / VKM B-2412 / 2002) (part 4 of 4)
Subsystem of Path2Models BMID000000141837, a genome-scale metabolic model of Caldicellulosiruptor kronotskyensis (strain DSM 18902 / VKM B-2412 / 2002). It holds 496 reactions and 289 genes.

- glycogen <=> a glucosylated glycogenin in the intracellular. MNXR22897_i (EC 2.4.1.18), encoded by MetaCyc_GI5C_2126_MONOMER.
- alpha-D-glucose <=> glycogen in the intracellular. MNXR61970_i (EC 2.4.1.18), encoded by MetaCyc_GI5C_2126_MONOMER.
- a linear malto-oligosaccharide + phosphate <=> a linear malto-oligosaccharide + alpha-D-glucose 1-phosphate(2-) in the intracellular. MNXR37560_i (EC 2.4.1.1), encoded by MetaCyc_GI5C_292_MONOMER or MetaCyc_GI5C_2130_MONOMER.
- D-glucopyranose <=> keto-D-fructose in the intracellular. MNXR61962_i (EC 5.3.1.5), encoded by MetaCyc_GI5C_2077_MONOMER.
- a 3' half-tRNA molecule with a hydroxyl on its 5' end <=> a ligated tRNA in the intracellular. MNXR24190_i (EC 6.5.1.-), encoded by MetaCyc_GI5C_1109_MONOMER.
- 4 H2O + 2 a peptidoglycan dimer (mycobacteria) <=> H(+) + a peptidoglycan with D,D cross-links (mycobacteria) + 4 D-alanine zwitterion + ω, mono-trans,octa-cis-decaprenyl diphosphate in the intracellular. MNXR21182_i, encoded by MetaCyc_GI5C_2538_MONOMER.
- H(+) + ω, mono-trans,octa-cis-decaprenyl diphosphate + a peptidoglycan dimer (mycobacteria) <=> 2 N-acetylglucosamine--N-acetylmuramyl-(pentapeptide) pyrophosphoryl-decaprenol in the intracellular. MNXR21372_i (EC 2.4.1.-), encoded by MetaCyc_GI5C_2538_MONOMER.
- 4 H2O + 2 a peptidoglycan dimer (mycobacteria) <=> H(+) + a peptidoglycan with L,D cross-links (mycobacteria) + 4 D-alanine zwitterion + ω, mono-trans,octa-cis-decaprenyl diphosphate in the intracellular. MNXR21181_i, no gene assigned.
- H(+) + a peptidoglycan tetramer with L,D cross-links (L-lys-D-Asn-L-Lys) + 4 D-alanine zwitterion + Undecaprenyl diphosphate <=> 2 a peptidoglycan dimer (tetrapeptide) + 3 H2O in the intracellular. MNXR62356_i (EC 3.4.16.-), no gene assigned.
- D-alanine zwitterion + UDP-N-acetylmuramoyl-L-alanyl-γ-D-glutamyl-L-lysyl-D-alanine <=> UDP-N-acetylmuramoyl-L-alanyl-gamma-D-glutamyl-L-lysyl-D-alanyl-D-alanine(3-) + H2O in the intracellular. MNXR35070_i (EC 3.4.17.14), no gene assigned.
- H(+) + UDP-N-acetylmuramoyl-L-alanyl-gamma-D-glutamyl-L-lysyl-D-alanyl-D-alanine(3-) + ADP + phosphate <=> ATP + D-alanyl-D-alanine + UDP-N-acetylmuramoyl-L-alanyl-D-gamma-glutamyl-L-lysine(3-) in the intracellular. MNXR26369_i (EC 6.3.2.10), encoded by MetaCyc_GI5C_1921_MONOMER.
- H(+) + a peptidoglycan with D,D cross-link (S. aureus) + 4 D-alanine zwitterion + Undecaprenyl diphosphate <=> 2 a peptidoglycan dimer (S. aureus) + 3 H2O in the intracellular. MNXR62278_i (EC 3.4.16.4), encoded by MetaCyc_GI5C_1186_MONOMER or MetaCyc_GI5C_1462_MONOMER.
- H(+) + a peptidoglycan dimer (S. aureus) + Undecaprenyl diphosphate <=> 2 undecaprenyldiphospho-N-acetyl-(N-acetylglucosaminyl)muramoyl-L-alanyl-D-isoglutaminyl-(glycyl)5-L-lysyl-D-alanyl-D-alanine in the intracellular. MNXR62347_i (EC 2.4.1.129), encoded by MetaCyc_GI5C_1923_MONOMER.
- D-alanine zwitterion + a N-acetylglucosamine--N-acetylmuramyl-(tetrapeptide) pyrophosphoryl-undecaprenol <=> a lipid II + H2O in the intracellular. MNXR19851_i (EC 3.4.16.4), encoded by MetaCyc_GI5C_1186_MONOMER or MetaCyc_GI5C_1462_MONOMER.
- H(+) + a peptidoglycan with D,D cross-link (E. faecium) + 4 D-alanine zwitterion + Undecaprenyl diphosphate <=> 2 a peptidoglycan dimer (E. faeciums) + 3 H2O in the intracellular. MNXR62358_i (EC 3.4.16.4), encoded by MetaCyc_GI5C_1186_MONOMER or MetaCyc_GI5C_1462_MONOMER.
- H(+) + a peptidoglycan dimer (E. faeciums) + Undecaprenyl diphosphate <=> 2 N-acetylmuramoyl-L-alanyl-D-isoglutaminyl-N-(β-D-asparaginyl)-L-lysyl-D-alanyl-D-alanine-diphosphoundecaprenyl-N-acetylglucosamine in the intracellular. MNXR62357_i (EC 2.4.1.129), encoded by MetaCyc_GI5C_1923_MONOMER.
- a peptidoglycan dimer (meso-diaminopimelate containing) + 2 H2O <=> a peptidoglycan with D,D cross-links (meso-diaminopimelate containing) + 2 D-alanine zwitterion + Undecaprenyl diphosphate in the intracellular. MNXR62348_i (EC 3.4.16.4), encoded by MetaCyc_GI5C_1186_MONOMER or MetaCyc_GI5C_1462_MONOMER.
- undecaprenyldiphosphonato-N-acetyl-(N-acetylglucosaminyl)muramoyl-L-alanyl-gamma-D-glutamyl-L-lysyl-D-alanyl-D-alanine + peptidoglycan <=> peptidoglycan + Undecaprenyl diphosphate in the intracellular. MNXR61525_i (EC 2.4.1.129), encoded by MetaCyc_GI5C_1923_MONOMER.
- H(+) + a peptidoglycan dimer (meso-diaminopimelate containing) + Undecaprenyl diphosphate <=> 2 N-acetylmuramoyl-L-alanyl-D-glutamyl-meso-2,6-diaminopimelyl-D-alanyl-D-alanine-diphosphoundecaprenyl-N-acetylglucosamine in the intracellular. MNXR63920_i (EC 2.4.1.129), encoded by MetaCyc_GI5C_1923_MONOMER.
- ADP + single-stranded DNA + phosphate <=> a supercoiled duplex DNA + ATP in the intracellular. MNXR63871_i, encoded by MetaCyc_GI5C_20_MONOMER or MetaCyc_GI5C_1457_MONOMER or MetaCyc_GI5C_1517_MONOMER or MetaCyc_GI5C_1815_MONOMER or MetaCyc_GI5C_2335_MONOMER.
- H(+) + alpha-D-galactose 1-phosphate(2-) + ADP <=> ATP + alpha-D-galactose in the intracellular. MNXR20373_i (EC 2.7.1.6), encoded by MetaCyc_GI5C_1777_MONOMER.
- beta-D-galactose <=> alpha-D-galactose in the intracellular. MNXR8754_i (EC 5.1.3.3, 5.1.3.-), encoded by MetaCyc_GI5C_1118_MONOMER.
- stachyose + H2O <=> alpha-D-galactose + raffinose in the intracellular. MNXR21524_i (EC 3.2.1.22), encoded by MetaCyc_GI5C_2216_MONOMER.
- A + alpha-D-galactose <=> H2O + alpha-D-galactoside in the intracellular. MNXR62547_i (EC 3.2.1.22), encoded by MetaCyc_GI5C_2216_MONOMER.
- H2O + beta-melibiose <=> beta-D-glucose + alpha-D-galactose in the intracellular. MNXR20123_i (EC 3.2.1.22), encoded by MetaCyc_GI5C_2216_MONOMER.
- H2O + alpha-lactose <=> beta-D-glucose + beta-D-galactose in the intracellular. MNXR61892_i (EC 3.2.1.108, 3.2.1.23), encoded by MetaCyc_GI5C_810_MONOMER.
- H2O + 3'-ketolactose <=> beta-D-glucose + 3-keto-beta-D-galactose in the intracellular. 3-Ketolactose galactohydrolase (EC 3.2.1.23), encoded by MetaCyc_GI5C_810_MONOMER.
- H2O + beta-D-glucosyl-(1<->1)-ceramide <=> N-acylsphingosine + beta-D-glucose in the intracellular. MNXR9813_i (EC 3.2.1.45, 3.2.1.62), encoded by MetaCyc_GI5C_117_MONOMER.
- H2O + a 1,3-β-D-glucan <=> beta-D-glucose + a 1,3-β-D-glucan in the intracellular. MNXR19767_i (EC 3.2.1.39), encoded by MetaCyc_GI5C_74_MONOMER.
- H2O + linustatin <=> beta-D-glucose + linamarin in the intracellular. MNXR63103_i (EC 3.2.1.21), encoded by MetaCyc_GI5C_2228_MONOMER.
- H2O + (R)-4-hydroxymandelonitrile beta-D-glucoside <=> beta-D-glucose + hydrogen cyanide + 4-hydroxybenzaldehyde in the intracellular. MNXR63102_i (EC 3.2.1.21), encoded by MetaCyc_GI5C_2228_MONOMER.
- beta-D-glucose + a non glucosylated glucose acceptor <=> beta-D-glucoside + H2O in the intracellular. MNXR49061_i (EC 3.2.1.21), encoded by MetaCyc_GI5C_2228_MONOMER.
- H2O + cis-beta-D-glucosyl-2-hydroxycinnamate <=> beta-D-glucose + cis-2-coumarate in the intracellular. MNXR23025_i (EC 3.2.1.21), encoded by MetaCyc_GI5C_2228_MONOMER.
- H2O + neolinustatin <=> beta-D-glucose + lotaustralin in the intracellular. MNXR63104_i (EC 3.2.1.21), encoded by MetaCyc_GI5C_2228_MONOMER.
- H2O + XXLG xyloglucan oligosaccharide <=> beta-D-galactose + XXXG xyloglucan oligosaccharide in the intracellular. MNXR22116_i (EC 3.2.1.23), encoded by MetaCyc_GI5C_810_MONOMER.
- H2O + a beta-D-galactoside <=> beta-D-galactose + a non galactosylated galactose acceptor in the intracellular. MNXR61701_i (EC 3.2.1.23), encoded by MetaCyc_GI5C_810_MONOMER.
- 2 H2O + XLLG xyloglucan oligosaccharide <=> 2 beta-D-galactose + XXXG xyloglucan oligosaccharide in the intracellular. MNXR22118_i (EC 3.2.1.23), encoded by MetaCyc_GI5C_810_MONOMER.
- H2O + XLXG xyloglucan oligosaccharide <=> beta-D-galactose + XXXG xyloglucan oligosaccharide in the intracellular. MNXR22117_i (EC 3.2.1.23), encoded by MetaCyc_GI5C_810_MONOMER.
- H(+) + pyrimidine nucleoside + phosphate <=> alpha-D-ribose 1-phosphate(2-) + pyrimidine nucleobase in the intracellular. MNXR62083_i (EC 2.4.2.2), encoded by MetaCyc_GI5C_960_MONOMER.
- H(+) + N-carbamoylglycine <=> hydantoin + H2O in the intracellular. MNXR10991_i (EC 3.5.2.2), encoded by MetaCyc_GI5C_1703_MONOMER.
- cellodextrin <=> cellulose + H2O in the intracellular. MNXR49662_i (EC 3.2.1.4), encoded by MetaCyc_GI5C_594_MONOMER or MetaCyc_GI5C_724_MONOMER or MetaCyc_GI5C_878_MONOMER or MetaCyc_GI5C_1631_MONOMER or MetaCyc_GI5C_2086_MONOMER or MetaCyc_GI5C_2401_MONOMER or MetaCyc_GI5C_877_MONOMER.
- maltotetraose <=> cellulose + H2O in the intracellular. MNXR62578_i (EC 3.2.1.-), encoded by MetaCyc_GI5C_872_MONOMER.
- (6S)-5,6,7,8-tetrahydrofolate + N-formylmethionyl-tRNA(fMet) <=> 10-formyltetrahydrofolate(2-) + L-methionyl-tRNA(fMet) in the intracellular. MNXR62026_i (EC 2.1.2.9), encoded by MetaCyc_GI5C_1695_MONOMER.
- a tRNA pseudouridine38-40 <=> a tRNA uridine38-40 in the intracellular. MNXR48354_i (EC 5.4.99.12), encoded by MetaCyc_GI5C_453_MONOMER or MetaCyc_GI5C_1059_MONOMER or MetaCyc_GI5C_1339_MONOMER or MetaCyc_GI5C_1375_MONOMER or MetaCyc_GI5C_1681_MONOMER.
- (S)-4,5-dihydroxypentane-2,3-dione <=> (2S,4S)-2-methyl-2,4-dihydroxydihydrofuran-3-one in the intracellular. MNXR20792_i, no gene assigned.
- H2O + (2S,4S)-2-methyl-2,4-dihydroxydihydrofuran-3-one <=> (2S,4S)-2-methyl-2,3,3,4-tetrahydroxytetrahydrofuran in the intracellular. MNXR20794_i, no gene assigned.
- (S)-4,5-dihydroxypentane-2,3-dione <=> (2R,4S)-2-methyl-2,4-dihydroxydihydrofuran-3-one in the intracellular. MNXR62124_i, no gene assigned.
- H2O + (2R,4S)-2-methyl-2,4-dihydroxydihydrofuran-3-one <=> (2R,4S)-2-methyltetrahydrofuran-2,3,3,4-tetrol in the intracellular. MNXR62125_i, no gene assigned.
- H(+) + guanosine 3',5'-bis(diphosphate) + AMP <=> ATP + GDP(2-) in the intracellular. MNXR55552_i (EC 2.7.6.5), encoded by MetaCyc_GI5C_761_MONOMER.
- H2O + dGDP + an oxidized NrdH glutaredoxin-like protein <=> GDP(2-) + a reduced NrdH glutaredoxin-like protein in the intracellular. MNXR63988_i (EC 1.17.4.-), no gene assigned.
- UDP + a reduced NrdH glutaredoxin-like protein <=> H2O + dUDP + an oxidized NrdH glutaredoxin-like protein in the intracellular. MNXR63986_i (EC 1.17.4.-), no gene assigned.
- CDP + an oxidized NrdH glutaredoxin-like protein <=> H2O + dCDP + a reduced NrdH glutaredoxin-like protein in the intracellular. MNXR62119_i (EC 1.17.4.-), no gene assigned.
- H2O + dADP + an oxidized NrdH glutaredoxin-like protein <=> ADP + a reduced NrdH glutaredoxin-like protein in the intracellular. MNXR63987_i (EC 1.17.4.-), no gene assigned.
- 2-Hydroxy-2,4-pentadienoate <=> (3Z)-2-oxopent-3-enoate in the intracellular. MNXR63002_i, no gene assigned.
- 2,3-diketogulonate <=> 2-carboxy-L-xylonolactone in the intracellular. MNXR22398_i, no gene assigned.
- H2O + 2-carboxy-L-xylonolactone <=> H(+) + 2-carboxy-L-threo-pentonate in the intracellular. MNXR22399_i, no gene assigned.
- cyclic- 3,4-O-oxalyl-L-threonate <=> cyclic-2,3-O-oxalyl-L-threonate in the intracellular. MNXR22400_i, no gene assigned.
- beta-lactam + H2O <=> a substituted β-amino acid in the intracellular. beta-Lactamhydrolase (EC 3.5.2.6), encoded by MetaCyc_GI5C_597_MONOMER.
- GlcNAc-1,6-anhMurNAc-L-Ala-γ-D-Glu-DAP-D-Ala + H2O <=> N-acetyl-β-D-glucosamine(anhydrous)-N-acetylmuramate + L-alanyl-gamma-D-glutamyl-meso-diaminopimelate-D-alanine in the intracellular. MNXR24228_i (EC 3.5.1.28), encoded by MetaCyc_GI5C_1671_MONOMER.
- H2O + salicyl-6-hydroxy-2-cyclohexene-on-oyl <=> H(+) + salicyl alcohol + 6-hydroxy-2-cyclohexen-one-carboxylate in the intracellular. MNXR22021_i (EC 3.1.1.1), encoded by MetaCyc_GI5C_596_MONOMER.
- H2O + benzyl-6-hydroxy-2-cyclohexene-on-oyl <=> H(+) + benzyl alcohol + 6-hydroxy-2-cyclohexen-one-carboxylate in the intracellular. MNXR22022_i (EC 3.1.1.1), encoded by MetaCyc_GI5C_596_MONOMER.
- H2O + an all-trans-retinyl ester <=> oleate + all-trans-retinol in the intracellular. MNXR22237_i (EC 3.1.1.1), encoded by MetaCyc_GI5C_596_MONOMER.
- H2O + a (1->5)-α-L-arabinan oligosaccharide <=> beta-L-arabinofuranose in the intracellular. MNXR61714_i (EC 3.2.1.55), encoded by MetaCyc_GI5C_593_MONOMER or MetaCyc_GI5C_1632_MONOMER.
- DNA combined with exogenous DNA to form a recombinational junction <=> resolution of recombinational junction formation of two intact strands in the intracellular. MNXR19655_i (EC 3.1.22.4), encoded by MetaCyc_GI5C_1530_MONOMER or MetaCyc_GI5C_1629_MONOMER.
- H2O + methyl (-)-jasmonate <=> H(+) + methanol + jasmonate in the intracellular. MNXR62209_i (EC 3.1.1.1), encoded by MetaCyc_GI5C_596_MONOMER.
- H(+) + methanol + indole-3-acetate <=> methyl indole-3-acetate + H2O in the intracellular. MNXR21002_i (EC 3.1.1.1), encoded by MetaCyc_GI5C_596_MONOMER.
- H(+) + methanol + salicylate <=> methyl salicylate + H2O in the intracellular. MNXR24752_i (EC 3.1.1.1), encoded by MetaCyc_GI5C_596_MONOMER.
- H2O + a pectin <=> methanol + a pectate in the intracellular. MNXR37225_i (EC 3.1.1.11), encoded by MetaCyc_GI5C_141_MONOMER or MetaCyc_GI5C_156_MONOMER.
- a pectate <=> a pectate + a pectate oligosaccharide with 4-(4-deoxy-α-D-galact-4-enuronosyl)-D-galacturonate end in the intracellular. MNXR20019_i (EC 4.2.2.2), encoded by MetaCyc_GI5C_885_MONOMER.
- methanol + a homogalacturonan <=> methylesterified 1,4-α-D-galacturonosyl + H2O in the intracellular. MNXR22497_i (EC 3.1.1.11), encoded by MetaCyc_GI5C_141_MONOMER or MetaCyc_GI5C_156_MONOMER.
- dipeptide <=> 2 an L-amino acid in the intracellular. MNXR61750_i (EC 3.4.13.19), encoded by MetaCyc_GI5C_1611_MONOMER.
- H(+) + D-xylulose 5-phosphate(2-) + ADP <=> ATP + D-xylulose in the intracellular. MNXR5372_i (EC 2.7.1.17), encoded by MetaCyc_GI5C_2115_MONOMER or MetaCyc_GI5C_578_MONOMER.
- aldehydo-D-xylose <=> D-xylulose in the intracellular. MNXR32942_i (EC 5.3.1.5), encoded by MetaCyc_GI5C_2077_MONOMER.
- ATP + double-stranded DNA <=> a negatively supercoiled DNA + ADP + phosphate in the intracellular. MNXR61838_i (EC 5.99.1.3), encoded by MetaCyc_GI5C_6_MONOMER or MetaCyc_GI5C_9_MONOMER or MetaCyc_GI5C_1607_MONOMER.
- a negatively supercoiled DNA <=> a relaxed DNA in the intracellular. MNXR20040_i (EC 5.99.1.2), encoded by MetaCyc_GI5C_469_MONOMER.
- H2O + xyloglucan <=> a xyloglucan cellotetraose in the intracellular. MNXR49579_i (EC 3.2.1.-), encoded by MetaCyc_GI5C_883_MONOMER.
- 2 H(+) + Polysaccharide + ferulate <=> feruloyl-polysaccharide + H2O in the intracellular. 4-hydroxy-3-methoxycinnamoyl-sugar hydrolase (EC 3.1.1.73), no gene assigned.
- a cis-Δ3-decenoyl-[acp] <=> a trans-Δ2-decenoyl-[acp] in the intracellular. MNXR20037_i (EC 5.3.3.14), no gene assigned.
- H2O + a protein-L-tyrosine phosphate <=> a [protein]-L-tyrosine + phosphate in the intracellular. MNXR20666_i (EC 3.1.3.48), encoded by MetaCyc_GI5C_1659_MONOMER or MetaCyc_GI5C_370_MONOMER.
- H(+) + ADP + a protein-L-tyrosine phosphate <=> ATP + a [protein]-L-tyrosine in the intracellular. MNXR19561_i (EC 2.7.10.1, 2.7.10.2), encoded by MetaCyc_GI5C_369_MONOMER.
- H(+) + L-xylulose 5-phosphate(2-) + ADP <=> L(or D)-ribulose + ATP in the intracellular. MNXR62122_i (EC 2.7.1.16), encoded by MetaCyc_GI5C_428_MONOMER.
- H(+) + ADP + L-ribulose 5-phosphate(2-) <=> ATP + L-ribulose in the intracellular. MNXR5448_i (EC 2.7.1.16), no gene assigned.
- L-ribulose <=> L-arabinopyranose in the intracellular. MNXR5440_i (EC 5.3.1.4), no gene assigned.
- ethanol + phosphate <=> ethyl phosphate(2-) + H2O in the intracellular. MNXR23435_i (EC 3.1.3.1), encoded by MetaCyc_GI5C_2631_MONOMER.
- double-stranded DNA <=> a 5'-phosphooligonucleotide in the intracellular. MNXR63859_i (EC 3.1.11.5), encoded by MetaCyc_GI5C_2603_MONOMER.
- a (R)-3-hydroxycerotoyl-[acp] <=> a trans-hexacos-2-enoyl-[acp] + H2O in the intracellular. MNXR20822_i (EC 2.3.1.-), no gene assigned.
- H2O + a (1→4)-β-D-xylan <=> xylotetraose in the intracellular. MNXR61727_i (EC 3.2.1.8), encoded by MetaCyc_GI5C_83_MONOMER or MetaCyc_GI5C_413_MONOMER or MetaCyc_GI5C_2058_MONOMER or MetaCyc_GI5C_2442_MONOMER.
- H2O + xylotetraose <=> beta-D-xylose in the intracellular. MNXR61705_i (EC 3.2.1.37), encoded by MetaCyc_GI5C_2443_MONOMER.
- H2O + beta-D-4-deoxy-Delta(4)-GlcpA-(1->4)-beta-D-Glcp-(1->4)-alpha-L-Rhap-(1->3)-beta-D-Glcp <=> beta-D-Glcp-(1->4)-alpha-L-Rhap-(1->3)-beta-D-Glcp + 5-dehydro-4-deoxy-D-glucuronate in the intracellular. beta-D-4-deoxy-Delta4-GlcAp-(1->4)-beta-D-Glcp-(1->4)-alpha-L-Rhap-(1->3)-beta-D-Glcp beta-D-4-deoxy-Delta4-GlcAp hydrolase (EC 3.2.1.179), encoded by MetaCyc_GI5C_124_MONOMER or MetaCyc_GI5C_153_MONOMER.
- N-acetyl-beta-D-galactosamine + 5-dehydro-4-deoxy-D-glucuronate <=> 4-deoxy-beta-D-gluc-4-enuronosyl-(1->3)-N-acetyl-D-galactosamine + H2O in the intracellular. MNXR21971_i (EC 3.2.1.179), encoded by MetaCyc_GI5C_124_MONOMER or MetaCyc_GI5C_153_MONOMER.
- H2O + 2-acetamido-2-deoxy-3-O-(4-deoxy-alpha-L-threo-hex-4-enopyranosyluronate)-4-O-sulfonato-D-galactopyranose(2-) <=> H(+) + 4-deoxy-beta-D-gluc-4-enuronosyl-(1->3)-N-acetyl-D-galactosamine + sulfate in the intracellular. 4-Deoxy-beta-D-gluc-4-enuronosyl-(1,3)-N-acetyl-D-galactosamine-4-sulfate 4-sulfohydrolase (EC 3.1.6.9), no gene assigned.
- H2O + 2-acetamido-2-deoxy-3-O-(4-deoxy-alpha-L-threo-hex-4-enopyranosyluronate)-6-O-sulfonato-D-galactopyranose(2-) <=> H(+) + 4-deoxy-beta-D-gluc-4-enuronosyl-(1->3)-N-acetyl-D-galactosamine + sulfate in the intracellular. 4-Deoxy-beta-D-gluc-4-enuronosyl-(1,3)-N-acetyl-D-galactosamine-6-sulfate 6-sulfohydrolase (EC 3.1.6.10), no gene assigned.
- H2O + 2-acetamido-2-deoxy-3-O-(4-deoxy-alpha-L-threo-hex-4-enopyranosyluronate)-6-O-sulfonato-D-galactopyranose(2-) <=> N-acetyl-beta-D-galactosamine 6-sulfate + 5-dehydro-4-deoxy-D-glucuronate in the intracellular. MNXR21970_i (EC 3.2.1.180), encoded by MetaCyc_GI5C_124_MONOMER.
- cleaved repressor LexA <=> repressor LexA in the intracellular. MNXR19906_i (EC 3.4.21.88), encoded by MetaCyc_GI5C_18_MONOMER.
- a (R)-3-hydroxylignoceroyl-[acp] <=> a trans-tetracos-2-enoyl-[acp] + H2O in the intracellular. MNXR24544_i (EC 2.3.1.-), no gene assigned.
- a (R)-3-hydroxyarachidoyl-[acp] <=> a trans-eicos-2-enoyl-[acp] + H2O in the intracellular. MNXR24494_i (EC 2.3.1.-), no gene assigned.
- H(+) + N-acetyl-D-glucosamine 6-phosphate + ADP <=> N-acetyl-beta-D-glucosamine + ATP in the intracellular. MNXR20567_i (EC 2.7.1.59), encoded by MetaCyc_GI5C_2132_MONOMER.
- H2O + 7H-purine <=> 2 H(+) + 8-hydroxypurine in the intracellular. MNXR23438_i, no gene assigned.
- H2O + 8-hydroxypurine <=> 6,8-dihydroxypurine in the intracellular. MNXR23439_i, no gene assigned.
- H2O + hypoxanthine <=> 6,8-dihydroxypurine in the intracellular. MNXR23436_i, no gene assigned.
- H2O + 6,8-dihydroxypurine <=> 4 H(+) + urate in the intracellular. MNXR63612_i, no gene assigned.
- beta-D-4-deoxy-Delta(4)-GlcpA-(1->4)-beta-D-Glcp-(1->4)-alpha-L-Rhap-(1->3)-beta-D-Glcp <=> gellan in the intracellular. MNXR22036_i (EC 4.2.2.25), no gene assigned.
- crotonoyl-CoA(4-) + a reduced electron-transfer flavoprotein <=> an oxidized electron-transfer flavoprotein + butanoyl-CoA in the intracellular. MNXR20180_i (EC 1.3.8.1), no gene assigned.
- acetoacetate + butanoyl-CoA <=> butyrate + acetoacetyl-CoA in the intracellular. MNXR61623_i (EC 2.8.3.9), no gene assigned.
- a SpoIVB peptidase Precursor <=> a SpoIVB peptidase in the intracellular. MNXR19875_i (EC 3.4.21.116), encoded by MetaCyc_GI5C_1406_MONOMER.
- (6R)-5,10-methenyltetrahydrofolate + ADP + phosphate <=> (6S)-5-formyltetrahydrofolate(2-) + ATP in the intracellular. MNXR2316_i (EC 6.3.3.2), encoded by MetaCyc_GI5C_1482_MONOMER.
- H2O + a plant arabinogalactan type I <=> a galactotetraose in the intracellular. MNXR61729_i (EC 3.2.1.89), encoded by MetaCyc_GI5C_2069_MONOMER.
- glycine + L-tyrosine zwitterion + L-aspartate(1-) + L-lysinium(1+) + L-threonine zwitterion + L-isoleucine zwitterion + L-leucine zwitterion + L-valine zwitterion + L-argininium(1+) + L-asparagine zwitterion + glutamate(1-) + L-glutamine zwitterion + L-proline + L-histidine zwitterion + L-alanine zwitterion + L-serine + L-cysteine zwitterion + L-methionine zwitterion + L-phenylalanine + L-tryptophan zwitterion + AMP + GMP(3-) + CMP + UMP(2-) + dAMP + dGMP(2-) + dCMP(2-) + dTMP + glycogen + ATP => ADP + phosphate + biomass in the biomass. BIOMASS_REACTION, no gene assigned.
- ATP + protein polypeptide chain <=> a phosphoprotein + ADP in the intracellular. ATP:protein phosphotransferase (EC 2.7.1.13, 2.7.11.1, 2.7.11.10, 2.7.11.11, 2.7.11.12, 2.7.11.13, 2.7.11.17, 2.7.11.21, 2.7.11.22, 2.7.11.24, 2.7.11.25, 2.7.11.30, 2.7.11.8, 2.7.11.9, 2.7.12.1, 2.7.12.2), encoded by MetaCyc_GI5C_2324_MONOMER or MetaCyc_GI5C_2581_MONOMER or MetaCyc_GI5C_1064_MONOMER.
- H2O + a phosphoprotein <=> protein polypeptide chain + phosphate in the intracellular. Phosphoprotein phosphohydrolase (EC 3.1.3.16), encoded by MetaCyc_GI5C_2418_MONOMER.
- 2-acetamido-2-deoxy-3-O-(4-deoxy-alpha-L-threo-hex-4-enopyranosyluronate)-4-O-sulfonato-D-galactopyranose(2-) <=> dermatan sulfate in the intracellular. MNXR36972_i (EC 4.2.2.19, 4.2.2.20), no gene assigned.
- 2-acetamido-2-deoxy-3-O-(4-deoxy-alpha-L-threo-hex-4-enopyranosyluronate)-4-O-sulfonato-D-galactopyranose(2-) + dermatan sulfate <=> dermatan sulfate in the intracellular. MNXR37431_i (EC 4.2.2.21), no gene assigned.
- chondroitin 6'-sulfate <=> 2-acetamido-2-deoxy-3-O-(4-deoxy-alpha-L-threo-hex-4-enopyranosyluronate)-6-O-sulfonato-D-galactopyranose(2-) in the intracellular. MNXR62405_i (EC 4.2.2.20, 4.2.2.5), no gene assigned.
- chondroitin 6'-sulfate <=> 2-acetamido-2-deoxy-3-O-(4-deoxy-alpha-L-threo-hex-4-enopyranosyluronate)-6-O-sulfonato-D-galactopyranose(2-) + chondroitin 6'-sulfate in the intracellular. MNXR62413_i (EC 4.2.2.21), no gene assigned.
- chondroitin 4'-sulfate <=> 2-acetamido-2-deoxy-3-O-(4-deoxy-alpha-L-threo-hex-4-enopyranosyluronate)-4-O-sulfonato-D-galactopyranose(2-) + chondroitin 4'-sulfate in the intracellular. MNXR36974_i (EC 4.2.2.21), no gene assigned.
- chondroitin 4'-sulfate <=> 2-acetamido-2-deoxy-3-O-(4-deoxy-alpha-L-threo-hex-4-enopyranosyluronate)-4-O-sulfonato-D-galactopyranose(2-) in the intracellular. MNXR36973_i (EC 4.2.2.20, 4.2.2.5), no gene assigned.